# Protein modification > dephosphorylation > aspartate-based protein phosphatase superfamily > CIN phosphatase

Organism: Chondrus crispus
Source: MapMan bin assignment (Mercator4 X4, Ensembl Plants 39)

Genes assigned to this bin (1):
- CHC_T00008858001 (probable 4-nitrophenyl phosphatase)

Identifier: 18.10.3.2
Parent bin: Protein modification > dephosphorylation > aspartate-based protein phosphatase superfamily
